Purine catabolism in Numidum massiliense mt3
Subsystem of AGORA2 Numidum massiliense mt3, a genome-scale metabolic model of Numidum massiliense mt3, version 2.01. It holds 9 reactions and 7 genes.
Reactions are grouped by the subsystem they have in other AGORA2 strains.

reaction | equation | compartment | EC | gene rule | PMID
5AIZCDC: 5aizc decarboxylase | 5-amino-1-(5-phospho-D-ribosyl)imidazole-4-carboxylate + H+ -> 5-amino-1-(5-phospho-D-ribosyl)imidazole + CO2 | cytoplasm | 4.1.1.21 | (unknown gene and BN1247_RS13520) or BN1247_RS13520 | -
ADNUC: adenosine hydrolase | Adenosine + H2O -> Adenine + D-ribose | cytoplasm | 3.2.2.8 | BN1247_RS01630 or BN1247_RS01625 | -
PUNP2: Purine-Nucleoside Phosphorylase (Deoxyadenosine) | 2-deoxyadenosine + phosphate <-> 2-Deoxy-D-ribose 1-phosphate + Adenine | cytoplasm | 2.4.2.1 | BN1247_RS05840 or BN1247_RS05845 | -
PUNP4: Purine-Nucleoside Phosphorylase (Deoxyguanosine) | Deoxyguanosine + phosphate <-> 2-Deoxy-D-ribose 1-phosphate + Guanine | cytoplasm | 2.4.2.1, 2.4.2.4 | BN1247_RS05845 or BN1247_RS05840 | -
PUNP6: Purine-Nucleoside Phosphorylase (Deoxyinosine) | Deoxyinosine + phosphate <-> 2-Deoxy-D-ribose 1-phosphate + Hypoxanthine | cytoplasm | 2.4.2.1, 2.4.2.4 | BN1247_RS05840 or BN1247_RS05845 | -
PUNP5: Purine-Nucleoside Phosphorylase (Inosine) | Inosine + phosphate <-> Hypoxanthine + alpha-D-Ribose 1-phosphate | cytoplasm | 2.4.2.1, 2.4.2.15 | BN1247_RS05845 or BN1247_RS05840 | -
PUNP3: Purine-Nucleoside Phosphorylase (Guanosine) | Guanosine + phosphate <-> Guanine + alpha-D-Ribose 1-phosphate | cytoplasm | 2.4.2.1, 2.4.2.15 | BN1247_RS05840 or BN1247_RS05845 | -
NTD11: 5-Nucleotidase (IMP) | H2O + IMP -> Inosine + phosphate | cytoplasm | 3.1.3.5, 3.1.3.99 | BN1247_RS11735 | -
XPPTr: Xanthine phosphoribosyltransferase, reversible | Diphosphate + Xanthosine 5-phosphate <-> 5-Phospho-alpha-D-ribose 1-diphosphate + Xanthine | cytoplasm | 2.4.2.22, 2.4.2.8 | BN1247_RS14685 | -

Genes: BN1247_RS13520, BN1247_RS01630, BN1247_RS01625, BN1247_RS11735, BN1247_RS05840, BN1247_RS05845, BN1247_RS14685